# Protein biosynthesis > mRNA quality control > Exon Junction complex (EJC) > peripheral components > component PININ

Organism: Allium sativum
Source: MapMan bin assignment (PLAZA 5.0)

Genes assigned to this bin (10):
Asa4G05517, Asa6G02224, Asa6G00249, Asa6G01403, Asa5G02189, Asa7G04192, Asa0G02766, Asa8G00168, Asa4G05140, Asa4G03699

Identifier: 17.3.1.2.5
Parent bin: Protein biosynthesis > mRNA quality control > Exon Junction complex (EJC) > peripheral components
